# Protein modification > lipidation > glycophosphatidylinositol (GPI) anchor addition > GPI pre-assembly > mannosyltransferase-III (PIG-B)

Organism: Panicum hallii
Source: MapMan bin assignment (PLAZA 5.0)

Genes assigned to this bin (1):
- Pahal.1G007000

Identifier: 18.3.4.1.5
Parent bin: Protein modification > lipidation > glycophosphatidylinositol (GPI) anchor addition > GPI pre-assembly
